AMP biosynthesis via de novo pathway in Streptomyces lydicamycinicus

Class: Purine metabolism. Proteins placed by automatic annotation (unreviewed entries).

Sub-pathway: AMP from IMP
Step 1 of 2: adenylosuccinate synthase (EC 6.3.4.4). Genes: purA (TPA0598_02_07110, A0A0P4R388)
  IMP + L-aspartate + GTP = N(6)-(1,2-dicarboxyethyl)-AMP + GDP + phosphate + 2 H(+) [RHEA:15753]
Step 2 of 2: adenylosuccinate lyase (EC 4.3.2.2). Genes: purB (TPA0598_07_03440, A0A0P4RC30)
  N(6)-(1,2-dicarboxyethyl)-AMP = fumarate + AMP [RHEA:16853]
  (2S)-2-[5-amino-1-(5-phospho-beta-D-ribosyl)imidazole-4-carboxamido]succinate = 5-amino-1-(5-phospho-beta-D-ribosyl)imidazole-4-carboxamide + fumarate [RHEA:23920]
